Organism: Durio zibethinus
Source: MapMan bin assignment (PLAZA 5.0)

Protein factor (2):
Duzib187G1223, Duzib264G0087

Protein factor (2):
Duzib133G0160, Duzib138G1662

Protein factor (3):
Duzib133G0241, Duzib138G0197, Duzib211G0369

Regulator (3):
Duzib068G0241, Duzib235G0080, Duzib192G0386

Accessory protein activities (12):
Duzib068G1327, Duzib093G1412, Duzib116G0418, Duzib132G0903, Duzib133G0328, Duzib211G0092, Duzib235G0133, Duzib235G1318, Duzib248G0479, Duzib248G0671, Duzib251G0270, Duzib251G0436

MapMan bin: RNA processing > pre-mRNA splicing > U2-type-intron-specific major spliceosome > U1 small nuclear ribonucleoprotein particle (snRNP)
Identifier: 16.2.1.1
Parent bin: RNA processing > pre-mRNA splicing > U2-type-intron-specific major spliceosome
Child terms with annotated genes: RNA processing > pre-mRNA splicing > U2-type-intron-specific major spliceosome > U1 small nuclear ribonucleoprotein particle (snRNP) > protein factor (U1-70K) (2); RNA processing > pre-mRNA splicing > U2-type-intron-specific major spliceosome > U1 small nuclear ribonucleoprotein particle (snRNP) > protein factor (U1A) (2); RNA processing > pre-mRNA splicing > U2-type-intron-specific major spliceosome > U1 small nuclear ribonucleoprotein particle (snRNP) > protein factor (U1C) (3); RNA processing > pre-mRNA splicing > U2-type-intron-specific major spliceosome > U1 small nuclear ribonucleoprotein particle (snRNP) > pre-mRNA splicing regulator (DDX5) (3); RNA processing > pre-mRNA splicing > U2-type-intron-specific major spliceosome > U1 small nuclear ribonucleoprotein particle (snRNP) > accessory protein activities (12)
